A KEGG organism pathway
Organism: Streptomyces secundicynarae (Prokaryotes > Bacteria > Actinomycetota > Streptomyces)
Projected from a reference pathway through KEGG orthologs, so not all of it need apply to this organism.
Only part of this genome's gene assignments is listed here.

## Reactions
- L-Ribulose 5-phosphate <=> D-Xylulose 5-phosphate (R05850, EC 5.1.3.4). Catalysed by L-ribulose-5-phosphate 4-epimerase: araD (ABZO29_30775).
- D-Glucuronolactone <=> D-Glucarate. D-Glucuronolactone + NAD+ + 2 H2O <=> D-Glucarate + NADH + H+ (R02957, EC 1.2.1.3). Catalysed by aldehyde dehydrogenase (NAD+): ABZO29_20340, ABZO29_35415.
- 2,5-Dioxopentanoate <=> 2-Oxoglutarate. 2,5-Dioxopentanoate + NADP+ + H2O <=> 2-Oxoglutarate + NADPH + H+ (R00264, EC 1.2.1.3). Catalysed by aldehyde dehydrogenase (NAD+): ABZO29_20340, ABZO29_35415.

The pathway described above: Ascorbate and aldarate metabolism - Streptomyces secundicynarae
KEGG pathway ssec00053
Class: Metabolism > Carbohydrate metabolism
